Organism: Arabidopsis thaliana
Source: MapMan bin assignment (MapMan store resource 532)

Genes assigned to this bin (1):
- AT1G52530 (Hus1-like protein)

MapMan bin: DNA damage response > DNA damage sensing and signalling > ATR pathway > 9-1-1 DNA damage sensor complex > component HUS1
Identifier: 14.1.2.1.3
Parent bin: DNA damage response > DNA damage sensing and signalling > ATR pathway > 9-1-1 DNA damage sensor complex
